Lipopolysaccharide Biosynthesis / Recycling in Thioploca ingrica
Subsystem of EMBL GEMs Thioploca ingrica, a genome-scale metabolic model of Thioploca ingrica. It holds 36 reactions and 25 genes.
The model file names no subsystems; reactions are grouped by the subsystem or pathway that their identifiers have in BiGG, VMH, KEGG or MetaCyc, so a group may be only a fragment of its pathway.

1. 3-deoxy -D-manno-octulosonic -acid 8-phosphate synthase, EC 2.5.1.55
   D-Arabinose 5-phosphate + H2O + Phosphoenolpyruvate -> 3-Deoxy-D-manno-octulosonate 8-phosphate + Phosphate  (cytosol)
   Genes: WP_045477654.1

2. 3-deoxy-manno-octulosonate-8-phosphatase, EC 3.1.3.45
   H2O + 3-Deoxy-D-manno-octulosonate 8-phosphate -> 3-Deoxy-D-manno-2-octulosonate + Phosphate  (cytosol)
   Genes: WP_045473889.1

3. 3-deoxy-manno-octulosonate cytidylyltransferase, EC 2.7.7.38
   CTP + 3-Deoxy-D-manno-2-octulosonate -> CMP-3-deoxy-D-manno-octulosonate + Diphosphate  (cytosol)
   Genes: WP_045472687.1

4. 3-deoxy-D-manno-octulosonic acid transferase, EC 2.4.99.12
   CMP-3-deoxy-D-manno-octulosonate + 2,3,2'3'-Tetrakis(beta-hydroxymyristoyl)-D-glucosaminyl-1,6-beta-D-glucosamine 1,4'-bisphosphate -> CMP + H+ + KDO-lipid IV(A)  (cytosol)
   Genes: WP_045476161.1

5. 3-deoxy-D-manno-octulosonic acid transferase, EC 2.4.99.13
   CMP-3-deoxy-D-manno-octulosonate + KDO-lipid IV(A) -> CMP + H+ + KDO(2)-lipid IV(A)  (cytosol)
   Genes: WP_045476161.1

6. Endotoxin Synthesis (lauroyl transferase), EC 2.3.1.241
   Dodecanoyl-ACP (n-C12:0ACP) + KDO(2)-lipid IV(A) -> Acyl carrier protein + KDO(2)-lipid IV(A) with laurate  (cytosol)
   Genes: WP_045478284.1

7. UDP-N-acetylglucosamine acyltransferase, EC 2.3.1.129
   (R)-3-Hydroxytetradecanoyl-[acyl-carrier protein] + UDP-N-acetyl-D-glucosamine <-> Acyl carrier protein + UDP-3-O-(3-hydroxytetradecanoyl)-N-acetylglucosamine  (cytosol)
   Genes: WP_045474671.1 or (WP_045474671.1 and WP_045477606.1)

8. UDP-3-O-acetylglucosamine deacetylase, EC 3.5.1.108
   H2O + UDP-3-O-(3-hydroxytetradecanoyl)-N-acetylglucosamine -> Acetate + UDP-3-O-(3-hydroxytetradecanoyl)-D-glucosamine  (cytosol)
   Genes: WP_045475980.1

9. UDP-3-O-(3-hydroxymyristoyl)glucosamine acyltransferase, EC 2.3.1.191
   (R)-3-Hydroxytetradecanoyl-[acyl-carrier protein] + UDP-3-O-(3-hydroxytetradecanoyl)-D-glucosamine -> Acyl carrier protein + H+ + UDP-2,3-bis(3-hydroxytetradecanoyl)glucosamine  (cytosol)
   Genes: WP_045474676.1

10. Lipid A disaccaride synthase, EC 2.4.1.182
   2,3-Bis(3-hydroxytetradecanoyl)-beta-D-glucosaminyl 1-phosphate + UDP-2,3-bis(3-hydroxytetradecanoyl)glucosamine -> H+ + Lipid A Disaccharide + UDP  (cytosol)
   Genes: WP_045474669.1

11. Tetraacyldisaccharide 4'kinase, EC 2.7.1.130
   ATP + Lipid A Disaccharide -> ADP + H+ + 2,3,2'3'-Tetrakis(beta-hydroxymyristoyl)-D-glucosaminyl-1,6-beta-D-glucosamine 1,4'-bisphosphate  (cytosol)
   Genes: WP_045474153.1

12. UDP-sugar hydrolase, EC 3.6.1.54
   H2O + UDP-2,3-bis(3-hydroxytetradecanoyl)glucosamine -> 2 H+ + 2,3-Bis(3-hydroxytetradecanoyl)-beta-D-glucosaminyl 1-phosphate + UMP  (cytosol)
   Genes: WP_045477640.1

13. Endotoxin Synthesis (myristoyl transferase), EC 2.3.1.243
   KDO(2)-lipid IV(A) with laurate + Myristoyl-ACP (n-C14:0ACP) -> Acyl carrier protein + KDO(2)-lipid (A)  (cytosol)

14. Heptosyltransferase I (LPS core synthesis), EC 2.4
   ADP-L-glycero-D-manno-heptose + KDO(2)-lipid (A) -> ADP + H+ + Heptosyl-kdo2-lipidA  (cytosol)
   Genes: WP_045473481.1

15. Heptosyltransferase II (LPS core synthesis), EC 2
   ADP-L-glycero-D-manno-heptose + Heptosyl-kdo2-lipidA -> ADP + H+ + Heptosyl-heptosyl-kdo2-lipidA  (cytosol)
   Genes: WP_045471557.1

16. Glucosyltransferase (LPS core synthesis) (glucosyl-(1->4Hep1)-heptosyl-(1->3)-heptosyl-(1->5)-kdo2-lipidA)
   Heptosyl-heptosyl-kdo2-lipidA + UDPglucose -> H+ + UDP + Glucosyl-heptosyl-heptosyl-kdo2-lipidA  (cytosol)
   Genes: WP_045473191.1

17. Heptosyltransferase (LPS core synthesis) (heptosyl-(1->3Hep2)-glucosyl-(1->4Hep1)-heptosyl-(1->3)-heptosyl-(1->5)-kdo2-lipidA)
   ADP-L-glycero-D-manno-heptose + Glucosyl-heptosyl-heptosyl-kdo2-lipidA -> ADP + H+ + Heptosyl-glucosyl-heptosyl-heptosyl-kdo2-lipidA  (cytosol)
   Genes: WP_052492130.1

18. Geobacter metallireucens modelified lipid A transport via ABC system (periplasm)
   ATP [cytosol] + H2O [cytosol] + Heptosyl-glucosyl-heptosyl-heptosyl-kdo2-lipidA [cytosol] -> ADP [cytosol] + H+ [cytosol] + Phosphate [cytosol] + Heptosyl-glucosyl-heptosyl-heptosyl-kdo2-lipidA [periplasm]
   Genes: WP_045479335.1

19. 4-amino-4-deoxy-L-arabinotransferase (LPS lipid A modification, periplasmic face of membrane))
   Undecaprenyl phosphate-4-amino-4-deoxy-L-arabinose + Heptosyl-glucosyl-heptosyl-heptosyl-kdo2-lipidA -> Undecaprenyl phosphate + 4-Amino-4-deoxy-L-arabinose modified core oligosaccharide lipid A (G. metallireducens, variant 1)  (periplasm)

20. G. metallireducens core lipid A transport via ABC system (periplasm to extracellular)
   ATP [cytosol] + H2O [cytosol] + 4-Amino-4-deoxy-L-arabinose modified core oligosaccharide lipid A (G. metallireducens, variant 1) [periplasm] -> ADP [cytosol] + H+ [cytosol] + Phosphate [cytosol] + 4-Amino-4-deoxy-L-arabinose modified core oligosaccharide lipid A (G. metallireducens, variant 1) [extracellular space]

21. Undecaprenyl phosphate transport (cytoplasm to periplasm)
   Undecaprenyl phosphate [periplasm] -> Undecaprenyl phosphate [cytosol]

22. Lipid A transport via ABC system (periplasm)
   ATP [cytosol] + H2O [cytosol] + KDO(2)-lipid (A) [cytosol] -> ADP [cytosol] + H+ [cytosol] + Phosphate [cytosol] + KDO(2)-lipid (A) [periplasm]
   Genes: WP_045473039.1 or WP_045479335.1

23. Phosphoethanolamine transferase (c-C16:1)
   KDO(2)-lipid (A) + Phosphatidylethanolamine (dihexadec-9enoyl, n-C16:1) -> 1,2-Diacyl-sn-glycerol (dihexadec-9-enoyl, n-C16:1) + Phosphoethanolamine KDO(2)-lipid (A)  (periplasm)

24. Phosphoethanolamine lipid A transport via vector (periplasm to extracellular)
   Phosphoethanolamine KDO(2)-lipid (A) [periplasm] -> Phosphoethanolamine KDO(2)-lipid (A) [extracellular space]

25. Endotoxin Synthesis (palmitoleoyl ACP)
   Cis-hexadec-9-enoyl-[acyl-carrier protein] (n-C16:1) + KDO(2)-lipid IV(A) -> Acyl carrier protein + KDO(2)-lipid IV(A) with palmitoleoyl  (cytosol)
   Genes: WP_045478284.1

26. Endotoxin Synthesis (myristoyl transferase)
   KDO(2)-lipid IV(A) with palmitoleoyl + Myristoyl-ACP (n-C14:0ACP) -> Acyl carrier protein + Cold adapted KDO(2)-lipid (A)  (cytosol)

27. Lipid (cold) A transport via ABC system (periplasm)
   ATP [cytosol] + H2O [cytosol] + Cold adapted KDO(2)-lipid (A) [cytosol] -> ADP [cytosol] + H+ [cytosol] + Phosphate [cytosol] + Cold adapted KDO(2)-lipid (A) [periplasm]
   Genes: WP_045473039.1

28. Cold lipid A transport via vector (periplasm to extracellular)
   Cold adapted KDO(2)-lipid (A) [periplasm] -> Cold adapted KDO(2)-lipid (A) [extracellular space]

29. Sedoheptulose 7-phosphate isomerase, EC 5.3.1.28
   Sedoheptulose 7-phosphate -> D-Glycero-D-manno-heptose 7-phosphate  (cytosol)
   Genes: WP_045473920.1

30. D-glycero-D-manno-heptose 7-phosphate kinase
   ATP + D-Glycero-D-manno-heptose 7-phosphate -> ADP + D-Glycero-D-manno-heptose 1,7-bisphosphate + H+  (cytosol)
   Genes: WP_045471526.1

31. D-glycero-D-manno-heptose 1,7-bisphosphate phosphatase
   D-Glycero-D-manno-heptose 1,7-bisphosphate + H2O -> D-Glycero-D-manno-heptose 1-phosphate + Phosphate  (cytosol)

32. D-glycero-D-manno-hepose 1-phosphate adenyltransferase, EC 2.7.7.70
   ATP + D-Glycero-D-manno-heptose 1-phosphate + H+ -> ADP-D-glycero-D-manno-heptose + Diphosphate  (cytosol)
   Genes: WP_045471526.1

33. ADP-D-glycero-D-manno-heptose epimerase, EC 5.1.3.20
   ADP-D-glycero-D-manno-heptose -> ADP-L-glycero-D-manno-heptose  (cytosol)
   Genes: WP_045471523.1 or WP_045474601.1

34. UDP-glucuronate C-4'' decarboxylase, EC 1.1.1.305
   NAD+ + UDP-D-glucuronate -> CO2 + NADH + UDP-4-keto-pyranose  (cytosol)

35. UDP-4''-ketopentose:UDP-4-amino-4-deoxy-L-arabinose aminotransferase, EC 2.6.1.87
   L-Glutamate + UDP-4-keto-pyranose <-> 2-Oxoglutarate + Uridine 5''-diphospho-{beta}-4-deoxy-4-amino-L-arabinose  (cytosol)
   Genes: WP_045472998.1 or WP_045473004.1 or WP_045476922.1

36. Transport (cytoplasm to periplasm)
   Undecaprenyl phosphate-4-amino-4-deoxy-L-arabinose [cytosol] -> Undecaprenyl phosphate-4-amino-4-deoxy-L-arabinose [periplasm]